Molybdopterin biosynthesis in endosymbiont of Galathealinum brachiosum

Class: Cofactor biosynthesis. Proteins placed by automatic annotation (unreviewed entries).

Member: molybdopterin synthase (EC 2.8.1.12). Genes: DIZ80_08545 (A0A370DDV3)
  2 [molybdopterin-synthase sulfur-carrier protein]-C-terminal-Gly-aminoethanethioate + cyclic pyranopterin phosphate + H2O = molybdopterin + 2 [molybdopterin-synthase sulfur-carrier protein]-C-terminal Gly-Gly + 2 H(+) [RHEA:26333]
Member: molybdopterin adenylyltransferase (EC 2.7.7.75). Genes: DIZ80_11870 (A0A370DF10)
  molybdopterin + ATP + H(+) = adenylyl-molybdopterin + diphosphate [RHEA:31331]
Member: molybdopterin molybdotransferase (EC 2.10.1.1). Genes: DIZ80_05320 (A0A370DL43)
  adenylyl-molybdopterin + molybdate = Mo-molybdopterin + AMP + H(+) [RHEA:35047]
Member: GTP 3',8-cyclase (EC 4.1.99.22). Genes: moaA (DIZ80_16210, A0A370DB61)
  GTP + AH2 + S-adenosyl-L-methionine = (8S)-3',8-cyclo-7,8-dihydroguanosine 5'-triphosphate + 5'-deoxyadenosine + L-methionine + A + H(+) [RHEA:49576]
Member: cyclic pyranopterin monophosphate synthase (EC 4.6.1.17). Genes: moaC (DIZ80_08535, A0A370DD77)
  (8S)-3',8-cyclo-7,8-dihydroguanosine 5'-triphosphate = cyclic pyranopterin phosphate + diphosphate [RHEA:49580]
